Isoprenoid biosynthesis in Kroppenstedtia eburnea DSM 45196

Genome GCF_013282215.1 (Bacilli); 12 of 18 orthologous groups present.

- GlpA, Glycerol-3-phosphate dehydrogenase (COG0578; EC 1.1.5.3): GXN75_RS10835 (WP_009709017.1, 547 aa)
  a quinone + sn-glycerol 3-phosphate = dihydroxyacetone phosphate + a quinol
- GpsA, Glycerol-3-phosphate dehydrogenase (COG0240; EC 1.1.1.94): GXN75_RS08555 (WP_076522866.1, 346 aa)
  (1) sn-glycerol 3-phosphate + NAD(+) = dihydroxyacetone phosphate + NADH + H(+). (2) sn-glycerol 3-phosphate + NADP(+) = dihydroxyacetone phosphate + NADPH + H(+)
- GldA, Glycerol dehydrogenase (COG0371; EC 1.1.1.6): GXN75_RS02510 (WP_076525653.1, 364 aa), GXN75_RS05350 (WP_076524342.1, 400 aa)
  glycerol + NAD(+) = dihydroxyacetone + NADH + H(+)
- Idi, Isopentenyldiphosphate isomerase (COG1443; EC 5.3.3.2): GXN75_RS14940 (WP_040387415.1, 208 aa)
  isopentenyl diphosphate = dimethylallyl diphosphate
- LldD, Isopentenyl-diphosphate delta-isomerase (COG1304; EC 5.3.3.2): GXN75_RS05945 (WP_009711924.1, 347 aa), GXN75_RS12715 (WP_076524234.1, 388 aa)
  isopentenyl diphosphate = dimethylallyl diphosphate
- Dxr, 1-deoxy-D-xylulose 5-phosphate reductoisomerase (COG0743; EC 1.1.1.267): GXN75_RS09665 (WP_009708777.1, 385 aa)
  2-C-methyl-D-erythritol 4-phosphate + NADP(+) = 1-deoxy-D-xylulose 5-phosphate + NADPH + H(+)
- IspA, Geranylgeranyl pyrophosphate synthase (COG0142; EC 2.5.1.10): GXN75_RS08015 (WP_234992483.1, 298 aa), GXN75_RS08620 (WP_009708529.1, 323 aa)
  isopentenyl diphosphate + (2E)-geranyl diphosphate = (2E,6E)-farnesyl diphosphate + diphosphate
- IspD, 2-C-methyl-D-erythritol 4-phosphate cytidylyltransferase (COG1211; EC 2.7.7.60): GXN75_RS01150 (WP_040387580.1, 230 aa), GXN75_RS09010 (WP_143456989.1, 228 aa)
  2-C-methyl-D-erythritol 4-phosphate + CTP + H(+) = 4-CDP-2-C-methyl-D-erythritol + diphosphate
- IspE, 4-diphosphocytidyl-2-C-methyl-D-erythritol 2-phosphate synthase (COG1947; EC 2.7.1.148): GXN75_RS00635 (WP_009710750.1, 296 aa)
  4-CDP-2-C-methyl-D-erythritol + ATP = 4-CDP-2-C-methyl-D-erythritol 2-phosphate + ADP + H(+)
- IspF, 2-C-methyl-D-erythritol 2,4-cyclodiphosphate synthase (COG0245; EC 4.6.1.12): GXN75_RS01155 (WP_009710871.1, 160 aa)
  4-CDP-2-C-methyl-D-erythritol 2-phosphate = 2-C-methyl-D-erythritol 2,4-cyclic diphosphate + CMP
- IspG, 4-hydroxy-3-methylbut-2-enyl diphosphate synthase IspG/GcpE (COG0821; EC 1.17.7.1;EC 1.17.7.3): GXN75_RS11580 (WP_076523411.1, 365 aa)
  (2E)-4-hydroxy-3-methylbut-2-enyl diphosphate + 2 oxidized [2Fe-2S]-[ferredoxin] + H2O = 2-C-methyl-D-erythritol 2,4-cyclic diphosphate + 2 reduced [2Fe-2S]-[ferredoxin] + H(+); (2E)-4-hydroxy-3-methylbut-2-enyl diphosphate + oxidized [flavodoxin] + H2O + 2 H(+) = 2-C-methyl-D-erythritol 2,4-cyclic diphosphate + reduced [flavodoxin]
- IspH, 4-Hydroxy-3-methylbut-2-enyl diphosphate reductase IspH (COG0761; EC 1.17.7.4): GXN75_RS15775 (WP_040387456.1, 320 aa)
  (1) isopentenyl diphosphate + 2 oxidized [2Fe-2S]-[ferredoxin] + H2O = (2E)-4-hydroxy-3-methylbut-2-enyl diphosphate + 2 reduced [2Fe-2S]-[ferredoxin] + 2 H(+). (2) dimethylallyl diphosphate + 2 oxidized [2Fe-2S]-[ferredoxin] + H2O = (2E)-4-hydroxy-3-methylbut-2-enyl diphosphate + 2 reduced [2Fe-2S]-[ferredoxin] + 2 H(+)
Not found in this genome: DAK1 (COG2376), PksG (COG3425), HMG1 (COG1257), ERG12 (COG1577), ERG8 (COG3890), MVD1 (COG3407)
